One subsystem of EMBL GEMs Millisia brevis NBRC 105863, a genome-scale metabolic model of Millisia brevis NBRC 105863: 3 reactions and 2 genes.
The model file names no subsystems; reactions are grouped by the subsystem or pathway that their identifiers have in BiGG, VMH, KEGG or MetaCyc, so a group may be only a fragment of its pathway.

- ATP + Deamino-NAD+ + L-Glutamine + H2O -> AMP + L-Glutamate + H+ + NAD+ + Diphosphate in the cytosol. Nicotinate-mononucleotide adenylyltransferase (EC 6.3.5.1), encoded by WP_066911850.1.
- H+ + Nicotinamide + 5-Phospho-alpha-D-ribose 1-diphosphate -> NMN + Diphosphate in the cytosol. NMN synthetase (EC 2.4.2.12), encoded by WP_066904548.1.
- H2O + NMN -> Phosphate + N Ribosylnicotinamide C11H15N2O5 in the cytosol. Nicotinamide ribonucleotide phosphohydrolase (EC 3.1.3.5), no gene assigned.

Subsystem: NAD Metabolism